Tricarboxylic acid cycle in Dromas ardeola

Class: Carbohydrate metabolism. Proteins placed by automatic annotation (unreviewed entries).

Sub-pathway: isocitrate from oxaloacetate
Step 2 of 2: aconitate hydratase (EC 4.2.1.3). Genes: Aco2 (DROARD_R00856, A0A7K5XPS6)
  citrate = D-threo-isocitrate [RHEA:10336]

Sub-pathway: succinate from succinyl-CoA (ligase route)
Step 1 of 1: succinate--CoA ligase (ADP-forming) (EC 6.2.1.5). Genes: Sucla2 (DROARD_R00781, A0A7K5X1G6)
  succinate + ATP + CoA = succinyl-CoA + ADP + phosphate [RHEA:17661]
Step 1 of 1: succinate--CoA ligase (GDP-forming) (EC 6.2.1.4). Genes: Suclg2 (DROARD_R07513, A0A7K5XK04)
  GTP + succinate + CoA = succinyl-CoA + GDP + phosphate [RHEA:22120]

Sub-pathway: fumarate from succinate (eukaryal route)
Step 1 of 1: succinate dehydrogenase (EC 1.3.5.1). Genes: Sdhb (DROARD_R13846, A0A7K5X487)
  a quinone + succinate = fumarate + a quinol [RHEA:40523]
Step 1 of 1: succinate dehydrogenase (EC 1.3.5.1). Genes: Sdha (DROARD_R12658, A0A7K5XVY4)
  a quinone + succinate = fumarate + a quinol [RHEA:40523]
  (S)-malate + a quinone = enol-oxaloacetate + a quinol [RHEA:79831]
  (R)-malate + a quinone = enol-oxaloacetate + a quinol [RHEA:79827]
  a ubiquinone + succinate = a ubiquinol + fumarate [RHEA:13713]

Sub-pathway: (S)-malate from fumarate
Step 1 of 1: fumarate hydratase (EC 4.2.1.2). Genes: Fh (DROARD_R12659, A0A7K5XVU5)
  (S)-malate = fumarate + H2O [RHEA:12460]
